Organism: Modicisalibacter xianhensis. Proteins placed by automatic annotation (unreviewed entries).

Member: long-chain-acyl-CoA dehydrogenase (EC 1.3.8.8); medium-chain acyl-CoA dehydrogenase (EC 1.3.8.7). Genes: SAMN04487959_10987 (A0A1I3CTW3)
  a long-chain 2,3-saturated fatty acyl-CoA + oxidized [electron-transfer flavoprotein] + H(+) = a long-chain (2E)-enoyl-CoA + reduced [electron-transfer flavoprotein] [RHEA:17721]
  a medium-chain 2,3-saturated fatty acyl-CoA + oxidized [electron-transfer flavoprotein] + H(+) = a medium-chain (2E)-enoyl-CoA + reduced [electron-transfer flavoprotein] [RHEA:14477]
Member: acetyl-CoA C-acyltransferase (EC 2.3.1.16). Genes: fadA (SAMN04487959_10920, A0A1I3CQP0)
  an acyl-CoA + acetyl-CoA = a 3-oxoacyl-CoA + CoA [RHEA:21564]
Member: 3-hydroxyacyl-CoA dehydrogenase (EC 1.1.1.35). Genes: SAMN04487959_10919 (A0A1I3CPU5)
  a (3S)-3-hydroxyacyl-CoA + NAD(+) = a 3-oxoacyl-CoA + NADH + H(+) [RHEA:22432]

Pathway: fatty acid beta-oxidation (lipid metabolism) in Modicisalibacter xianhensis.
